TF network involved in salinity response

Organism: Saccharum spontaneum
Source: Plant Reactome R-SSP-9766881

Inferred computationally, by protein orthology, from the curated rice pathway; names of forms and residue numbers follow that pathway's proteins.

Parent pathway: Response to salinity

Steps (the source gives no order; links and order are inferred where one step's product is used by another):

1. Expression of OsNAC2
Outputs: Homologues of OsNAC2
Compartment: nucleoplasm
Activators (+): ABA
Where:
  Homologues of OsNAC2 = any of Sspon.04G0009710-5P, Sspon.04G0009710-1P, Sspon.04G0009710-3P
  ABA = (+)-abscisate
Followed by: step 2

2. Expression of OsWRKY17
Outputs: Sspon.07G0024920-1B
Compartment: nucleoplasm
Inhibited by: Homologues of OsNAC2

3. Expression of OsSAPK1
Outputs: Homologues of SAPK1
Compartment: nucleoplasm
Where:
  Homologues of SAPK1 = any of SAPK1 (Sspon.01G0011360-4D), SAPK1 (Sspon.01G0011360-1A), SAPK1 (Sspon.01G0011360-3C)

4. Expression of DREB1A
Outputs: DREB1A (Sspon.02G0009810-4D)
Compartment: nucleoplasm

5. Expression of OsDREB2A
Outputs: DREB2A (Sspon.03G0036110-2C)
Compartment: nucleoplasm

6. Expression of MPK5
Outputs: MPK5 (Sspon.01G0052190-1P)
Compartment: nucleoplasm

7. Expression of MPK15
Outputs: MPK15 (Sspon.05G0028120-3D)
Compartment: nucleoplasm

8. Expression of ZFP182
Outputs: Sspon.01G0031260-1A
Compartment: nucleoplasm

9. Expression of OsRPR1
Outputs: Sspon.05G0016690-2C
Compartment: nucleoplasm

10. Expression of OsOFP14
Outputs: Sspon.07G0006980-1A
Compartment: nucleoplasm

11. Expression of SNAC2 (OsNAC6)
Outputs: Homologues of SNAC2 (OsNAC6)
Compartment: nucleoplasm
Activators (+): sodium chloride | Homologues of SERF1
Where:
  Homologues of SNAC2 (OsNAC6) = any of SNAC2 (OsNAC6) (Sspon.03G0001860-1A), SNAC2 (OsNAC6) (Sspon.03G0001860-4D), SNAC2 (OsNAC6) (Sspon.03G0001860-3C)
  Homologues of SERF1 = any of Sspon.07G0007670-1A, Sspon.07G0007670-2B

12. Expression of OsAB15
Outputs: Homologues of ABI5
Compartment: nucleoplasm
Where:
  Homologues of ABI5 = any of ABI5 (Sspon.03G0002290-1A), ABI5 (Sspon.03G0002290-3C)

13. Expression of OsWRKY13
Outputs: Homologues of OsWRKY13
Compartment: nucleoplasm
Inhibited by: Homologues of SERF1
Where:
  Homologues of OsWRKY13 = any of Sspon.03G0006410-1A, Sspon.03G0006410-1T

14. Transcription of OsNAC1/OMTN1 in response to salinity
Outputs: Sspon.04G0009710-2B
Compartment: nucleoplasm

15. Transcription of ONAC131 in response to salinity
Outputs: Homologues of ONAC131
Compartment: nucleoplasm
Activators (+): Homologues of OsDRAP1 (aka ERF48, OsERF48)
Where:
  Homologues of ONAC131 = any of Sspon.05G0020650-2P, Sspon.05G0020650-3P
  Homologues of OsDRAP1 (aka ERF48, OsERF48) = any of Sspon.06G0029430-1C, Sspon.06G0029430-2D, Sspon.06G0006590-1A

16. Expression of NAC39 in response to drought and salinity
Outputs: Homologues of NAC39
Compartment: nucleoplasm
Where:
  Homologues of NAC39 = any of Sspon.01G0008840-1A, Sspon.01G0008840-2B, Sspon.01G0008840-3P

Participating genes (32): Sspon.01G0008840-1A, Sspon.01G0008840-2B, Sspon.01G0008840-3P, Sspon.01G0011360-1A, Sspon.01G0011360-3C, Sspon.01G0011360-4D, Sspon.01G0031260-1A, Sspon.01G0052190-1P, Sspon.02G0009810-4D, Sspon.03G0001860-1A, Sspon.03G0001860-3C, Sspon.03G0001860-4D, Sspon.03G0002290-1A, Sspon.03G0002290-3C, Sspon.03G0006410-1A, Sspon.03G0006410-1T, Sspon.03G0036110-2C, Sspon.04G0009710-1P, Sspon.04G0009710-2B, Sspon.04G0009710-3P, Sspon.04G0009710-5P, Sspon.05G0016690-2C, Sspon.05G0020650-2P, Sspon.05G0020650-3P, Sspon.05G0028120-3D, Sspon.06G0006590-1A, Sspon.06G0029430-1C, Sspon.06G0029430-2D, Sspon.07G0006980-1A, Sspon.07G0007670-1A, Sspon.07G0007670-2B, Sspon.07G0024920-1B